Glycogen biosynthesis in Ornithinimicrobium humiphilum

Class: Glycan biosynthesis. Proteins placed by automatic annotation (unreviewed entries).

Member: glucose-1-phosphate adenylyltransferase (EC 2.7.7.27). Genes: glgC (FB476_1822, A0A543KPC8)
  alpha-D-glucose 1-phosphate + ATP + H(+) = ADP-alpha-D-glucose + diphosphate [RHEA:12120]
Member: maltokinase (EC 2.7.1.175). Genes: glgB (FB476_0853, A0A543KLR3)
  D-maltose + ATP = alpha-maltose 1-phosphate + ADP + H(+) [RHEA:31915]
